L-valine biosynthesis in Nitrosopumilus maritimus SCM1

Class: Amino-acid biosynthesis. Proteins placed by automatic annotation (unreviewed entries).

Sub-pathway: L-valine from pyruvate
Step 1 of 4: acetolactate synthase (EC 2.2.1.6). Genes: Nmar_1071 (A9A4I9), Nmar_1072 (A9A4J0)
  2 pyruvate + H(+) = (2S)-2-acetolactate + CO2 [RHEA:25249]
Step 3 of 4: dihydroxy-acid dehydratase (EC 4.2.1.9). Genes: ilvD (Nmar_0886, A9A271)
  (2R)-2,3-dihydroxy-3-methylbutanoate = 3-methyl-2-oxobutanoate + H2O [RHEA:24809]
  (2R,3R)-2,3-dihydroxy-3-methylpentanoate = (S)-3-methyl-2-oxopentanoate + H2O [RHEA:27694]
Step 4 of 4: branched-chain-amino-acid transaminase (EC 2.6.1.42). Genes: ilvE (Nmar_0248, A9A316)
  L-valine + 2-oxoglutarate = 3-methyl-2-oxobutanoate + L-glutamate [RHEA:24813]
  L-leucine + 2-oxoglutarate = 4-methyl-2-oxopentanoate + L-glutamate [RHEA:18321]
  L-isoleucine + 2-oxoglutarate = (S)-3-methyl-2-oxopentanoate + L-glutamate [RHEA:24801]
Step 4 of 4: branched-chain-amino-acid transaminase (EC 2.6.1.42). Genes: ilvE (Nmar_0192, A9A1W7)
  L-valine + 2-oxoglutarate = 3-methyl-2-oxobutanoate + L-glutamate [RHEA:24813]
  L-isoleucine + 2-oxoglutarate = (S)-3-methyl-2-oxopentanoate + L-glutamate [RHEA:24801]
  L-leucine + 2-oxoglutarate = 4-methyl-2-oxopentanoate + L-glutamate [RHEA:18321]
